NAD(+) biosynthesis in Mycolicibacterium sediminis

Class: Cofactor biosynthesis. Proteins placed by automatic annotation (unreviewed entries).

Sub-pathway: iminoaspartate from L-aspartate (oxidase route)
Step 1 of 1: L-aspartate oxidase (EC 1.4.3.16). Genes: nadB (MSEDJ_38910, A0A7I7QU70)
  L-aspartate + O2 = iminosuccinate + H2O2 [RHEA:25876]

Sub-pathway: nicotinate D-ribonucleotide from nicotinate
Step 1 of 1: nicotinate phosphoribosyltransferase (EC 6.3.4.21). Genes: pncB (MSEDJ_51730, A0A7I7QYI0)
  5-phospho-alpha-D-ribose 1-diphosphate + nicotinate + ATP + H2O = nicotinate beta-D-ribonucleotide + ADP + phosphate + diphosphate [RHEA:36163]

Sub-pathway: nicotinate D-ribonucleotide from quinolinate
Step 1 of 1: nicotinate-nucleotide diphosphorylase (carboxylating) (EC 2.4.2.19). Genes: nadC (MSEDJ_38920, A0A7I7QV73)
  nicotinate beta-D-ribonucleotide + CO2 + diphosphate = quinolinate + 5-phospho-alpha-D-ribose 1-diphosphate + 2 H(+) [RHEA:12733]

Sub-pathway: deamido-NAD(+) from nicotinate D-ribonucleotide
Step 1 of 1: nicotinate-nucleotide adenylyltransferase (EC 2.7.7.18). Genes: nadD (MSEDJ_48680, A0A7I7QWV0)
  nicotinate beta-D-ribonucleotide + ATP + H(+) = deamido-NAD(+) + diphosphate [RHEA:22860]

Sub-pathway: NAD(+) from deamido-NAD(+) (L-Gln route)
Step 1 of 1: NAD(+) synthase (glutamine-hydrolyzing) (EC 6.3.5.1). Genes: nadE (MSEDJ_48750, A0A7I7QWM1)
  deamido-NAD(+) + L-glutamine + ATP + H2O = L-glutamate + AMP + diphosphate + NAD(+) + H(+) [RHEA:24384]

Not placed at a step:
Other members. Genes: nadA (MSEDJ_38900, A0A7I7QTZ6)
